Organism: Streptomyces rubellomurinus. Proteins placed by automatic annotation (unreviewed entries).

Sub-pathway: L-leucine from 3-methyl-2-oxobutanoate
Step 1 of 4: 2-isopropylmalate synthase (EC 2.3.3.13). Genes: leuA (VM95_08490, A0A0F2TL16)
  3-methyl-2-oxobutanoate + acetyl-CoA + H2O = (2S)-2-isopropylmalate + CoA + H(+) [RHEA:21524]
Step 2 of 4: 3-isopropylmalate dehydratase (EC 4.2.1.33). Genes: leuC (VM95_29800, A0A0F2T9E9), leuD (VM95_29795, A0A0F2T9N9)
  (2R,3S)-3-isopropylmalate = (2S)-2-isopropylmalate [RHEA:32287]
Step 3 of 4: 3-isopropylmalate dehydrogenase (EC 1.1.1.85). Genes: leuB (VM95_35150, A0A0F2T4K9)
  (2R,3S)-3-isopropylmalate + NAD(+) = 4-methyl-2-oxopentanoate + CO2 + NADH [RHEA:32271]
Step 4 of 4: branched-chain-amino-acid transaminase (EC 2.6.1.42). Genes: VM95_35145 (A0A0F2T4N9)
  L-leucine + 2-oxoglutarate = 4-methyl-2-oxopentanoate + L-glutamate [RHEA:18321]
  L-valine + 2-oxoglutarate = 3-methyl-2-oxobutanoate + L-glutamate [RHEA:24813]
  L-isoleucine + 2-oxoglutarate = (S)-3-methyl-2-oxopentanoate + L-glutamate [RHEA:24801]

Pathway: L-leucine biosynthesis (amino-acid biosynthesis) in Streptomyces rubellomurinus.
